Organism: Zea mays CML52
Source: MaizeGDB_E2P2_CML52 E2P2 pathway table (computationally predicted pathway/genome database)

Reaction steps:
1. decanoyl-CoA + H2O => H+ + decanoate + coenzyme A (EC 3.1.2.2)
   enzyme: palmitoyl-CoA hydrolase, encoded by Zm00019ab100020, Zm00019ab137710, Zm00019ab415510

Genes (3): Zm00019ab100020, Zm00019ab137710, Zm00019ab415510

The pathway described above is: ω-hydroxylation of caprate and laurate

Identifier: PWY-6465
Pathway class: Unusual Fatty Acid Biosynthesis
Evidence in the reference record: computational

Summary (from the reference record of this pathway):
Plant membranes have a large component of fatty acids, which help in controlling the permeability of the membrane to solutes moving in and out of cells. A number of cytochrome P450 enzymes participate in fatty acid biosynthesis. Similar to mammalian fatty acid biosynthetic enzymes, plants also posses ω-fatty acid hydroxylases. In A thaliana, a ω-fatty acid hydroxylase which catalyzes the ω-hydroxylation of saturated and unsaturated fatty acids [PMID 18544608]. Omega fatty acids are postulated to play major roles in plant development and plant defense. In Petunia x hybrida the characterization of diverse fatty acids in the flower development stages and the enzymes catalyzing them indicate a significant role in stigma-pollen recognition [PMID 10664841]. Hydroxylated fatty acids are components of cutin and suberin and play a protective role and deflecting microbial attack.
